# Lipid metabolism > phytosterol metabolism > phytosterol esterification

Organism: Lotus japonicus
Source: MapMan bin assignment (MapMan store resource 543)

Lipid metabolism > phytosterol metabolism > phytosterol esterification > phospholipid:sterol acyltransferase (1):
lotjagi1g1v0706200

Lipid metabolism > phytosterol metabolism > phytosterol esterification > acyl-CoA:cholesterol acyltransferase (2):
- lotjagi6g1v0152100
- lotjagi6g1v0287000

Identifier: 5.5.4
Parent bin: Lipid metabolism > phytosterol metabolism
Child terms with annotated genes: Lipid metabolism > phytosterol metabolism > phytosterol esterification > phospholipid:sterol acyltransferase (1); Lipid metabolism > phytosterol metabolism > phytosterol esterification > acyl-CoA:cholesterol acyltransferase (2)
